Organism: Equus caballus

Receptors in cell-cell communication lists:
- ITGA5: listed by ConnectomeDB2025; inferred from the human pair; PMID 32567740
- ITGB1: listed by ConnectomeDB2025; inferred from the human pair; PMID 32567740
- ITGB5: listed by ConnectomeDB2025; inferred from the human pair; PMID 32567740
- NOTCH1: listed by ConnectomeDB2025; inferred from the human pair; PMID 23615612

Ligand: THBS4